Organism: Salinispora tropica CNB-440. Proteins placed by automatic annotation (unreviewed entries).

Other members. Genes: Strop_1177 (A4X447)

Pathway: dTDP-L-rhamnose biosynthesis (carbohydrate biosynthesis) in Salinispora tropica CNB-440.
